Organism: Hyphomonas beringensis. Proteins placed by automatic annotation (unreviewed entries).

Sub-pathway: adenosylcobalamin from cob(II)yrinate a,c-diamide
Step 2 of 7: corrinoid adenosyltransferase (EC 2.5.1.17). Genes: HY29_16865 (A0A062TZV5), HY29_15090 (A0A062UCE8)
  2 cob(II)yrinate a,c diamide + reduced [electron-transfer flavoprotein] + 2 ATP = 2 adenosylcob(III)yrinate a,c-diamide + 2 triphosphate + oxidized [electron-transfer flavoprotein] + 3 H(+) [RHEA:11528]
  2 cob(II)alamin + reduced [electron-transfer flavoprotein] + 2 ATP = 2 adenosylcob(III)alamin + 2 triphosphate + oxidized [electron-transfer flavoprotein] + 3 H(+) [RHEA:28671]
Step 5 of 7: adenosylcobinamide-phosphate guanylyltransferase (EC 2.7.7.62); adenosylcobinamide kinase (EC 2.7.1.156). Genes: HY29_16905 (A0A062UAF5)
  adenosylcob(III)inamide phosphate + GTP + H(+) = adenosylcob(III)inamide-GDP + diphosphate [RHEA:22712]
  adenosylcob(III)inamide + GTP = adenosylcob(III)inamide phosphate + GDP + H(+) [RHEA:15765]
  adenosylcob(III)inamide + ATP = adenosylcob(III)inamide phosphate + ADP + H(+) [RHEA:15769]
Step 7 of 7: adenosylcobinamide-GDP ribazoletransferase (EC 2.7.8.26). Genes: cobS (HY29_16855, A0A062UAE3)
  alpha-ribazole 5'-phosphate + adenosylcob(III)inamide-GDP = adenosylcob(III)alamin 5'-phosphate + GMP + H(+) [RHEA:23560]
  alpha-ribazole + adenosylcob(III)inamide-GDP = adenosylcob(III)alamin + GMP + H(+) [RHEA:16049]

Not placed at a step:
Member: threonine-phosphate decarboxylase (EC 4.1.1.81). Genes: HY29_16900 (A0A062U773)
  O-phospho-L-threonine + H(+) = (R)-1-aminopropan-2-yl phosphate + CO2 [RHEA:11492]
Other members. Genes: cobQ (HY29_16890, A0A062TZV8), cobD (HY29_16895, A0A062U5N4)

Pathway: adenosylcobalamin biosynthesis (cofactor biosynthesis) in Hyphomonas beringensis.
